Tyrosine, Tryptophan, and Phenylalanine Metabolism in Nocardia takedensis NBRC 100417
Subsystem of EMBL GEMs Nocardia takedensis NBRC 100417, a genome-scale metabolic model of Nocardia takedensis NBRC 100417. It holds 20 reactions and 25 genes.
The model file names no subsystems; reactions are grouped by the subsystem or pathway that their identifiers have in BiGG, VMH, KEGG or MetaCyc, so a group may be only a fragment of its pathway.

- D-Erythrose 4-phosphate + H2O + Phosphoenolpyruvate => 2-Dehydro-3-deoxy-D-arabino-heptonate 7-phosphate + Phosphate in the cytosol. 3-deoxy-D-arabino-heptulosonate 7-phosphate synthetase (EC 2.5.1.54), encoded by WP_040704079.1 or WP_040705821.1 or WP_040708574.1.
- 2-Dehydro-3-deoxy-D-arabino-heptonate 7-phosphate => 3-Dehydroquinate + Phosphate in the cytosol. 3-dehydroquinate synthase (EC 4.2.3.4), encoded by WP_040708353.1.
- 3-Dehydroquinate => 3-Dehydroshikimate + H2O in the cytosol. 3-dehydroquinate dehydratase, irreversible (EC 4.2.1.10), encoded by WP_040711234.1.
- 3-Dehydroshikimate + H+ + NADPH <=> NADP+ + Shikimate in the cytosol. Shikimate dehydrogenase (EC 1.1.1.282), encoded by WP_083911456.1.
- ATP + Shikimate => ADP + H+ + Shikimate 5-phosphate in the cytosol. Shikimate kinase (EC 2.7.1.71), encoded by WP_083911452.1.
- Phosphoenolpyruvate + Shikimate 5-phosphate <=> 5-O-(1-Carboxyvinyl)-3-phosphoshikimate + Phosphate in the cytosol. 3-phosphoshikimate 1-carboxyvinyltransferase (EC 2.5.1.19), encoded by WP_040709467.1.
- 5-O-(1-Carboxyvinyl)-3-phosphoshikimate => Chorismate + Phosphate in the cytosol. Chorismate synthase (EC 4.2.3.5), encoded by WP_040708351.1.
- Chorismate + L-Glutamine => Anthranilate + L-Glutamate + H+ + Pyruvate in the cytosol. Anthranilate synthase (EC 4.1.3.27), encoded by WP_040709024.1 or WP_051029144.1 or WP_051029161.1 or (WP_051029161.1 and WP_063719859.1) or (WP_051029161.1 and WP_063719900.1).
- Anthranilate + 5-Phospho-alpha-D-ribose 1-diphosphate => Diphosphate + N-(5-Phospho-D-ribosyl)anthranilate in the cytosol. Anthranilate phosphoribosyltransferase (EC 2.4.2.18), encoded by WP_040705835.1 or WP_051029161.1.
- N-(5-Phospho-D-ribosyl)anthranilate => 1-(2-Carboxyphenylamino)-1-deoxy-D-ribulose 5-phosphate in the cytosol. Phosphoribosylanthranilate isomerase (irreversible) (EC 5.3.1.24), encoded by WP_040704671.1 or WP_040705960.1.
- 1-(2-Carboxyphenylamino)-1-deoxy-D-ribulose 5-phosphate + H+ => C'-(3-Indolyl)-glycerol 3-phosphate + CO2 + H2O in the cytosol. Indole-3-glycerol-phosphate synthase (EC 4.1.1.48), encoded by WP_040705967.1.
- C'-(3-Indolyl)-glycerol 3-phosphate + L-Serine => Glyceraldehyde 3-phosphate + H2O + L-Tryptophan in the cytosol. Tryptophan synthase (indoleglycerol phosphate) (EC 4.2.1.20), encoded by WP_040705968.1 and WP_040705969.1.
- C'-(3-Indolyl)-glycerol 3-phosphate => Glyceraldehyde 3-phosphate + Indole in the cytosol. Tryptophan synthase (indoleglycerol phosphate) (EC 4.2.1.20), encoded by WP_040705968.1 and WP_040705969.1.
- Indole + L-Serine => H2O + L-Tryptophan in the cytosol. Tryptophan synthase (indole) (EC 4.2.1.20), encoded by WP_040705968.1 and WP_040705969.1.
- 2-Oxoglutarate + L-Phenylalanine <=> L-Glutamate + Phenylpyruvate in the cytosol. Phenylalanine transaminase (EC 2.6.1.9), encoded by WP_040709820.1 or WP_040714756.1 or WP_083911905.1.
- 2-Oxoglutarate + L-Tyrosine <=> 3-(4-Hydroxyphenyl)pyruvate + L-Glutamate in the cytosol. Tyrosine transaminase (EC 2.6.1.1, 2.6.1.5, 2.6.1.57), encoded by WP_040709820.1 or WP_040714756.1 or WP_083911905.1.
- 3-(4-Hydroxyphenyl)pyruvate + CoA + Ferredoxin (oxidized form 4:2) <=> CO2 + H+ + 4 Hydroxyphenylacetyl CoA C29H42N7O18P3S + Ferredoxin (reduced form 4:2) in the cytosol. Indolepyruvate ferredoxin oxidoreductase (hydroxyphenylpyvurate), no gene assigned.
- Chorismate => Prephenate in the cytosol. Chorismate mutase (EC 5.4.99.5), no gene assigned.
- NAD+ + Prephenate => 3-(4-Hydroxyphenyl)pyruvate + CO2 + NADH in the cytosol. Prephenate dehydrogenase (EC 1.3.1.12), encoded by WP_040703361.1.
- H+ + Prephenate => CO2 + H2O + Phenylpyruvate in the cytosol. Prephenate dehydratase (EC 4.2.1.91), encoded by WP_040703238.1.